# Arginine and proline metabolism - Notechis scutatus (mainland tiger snake)
KEGG pathway nss00330
Organism: Notechis scutatus (mainland tiger snake) (Eukaryotes > Animals > Reptiles > Squamata)
Projected from a reference pathway through KEGG orthologs, so not all of it need apply to this organism.
Class: Metabolism > Amino acid metabolism

Proline metabolism (module M00972, complete in this genome):
Step 1: L-Ornithine <=> L-Glutamate 5-semialdehyde. L-Ornithine + 2-Oxoglutarate <=> L-Glutamate 5-semialdehyde + L-Glutamate (R00667, EC 2.6.1.13). Catalysed by ornithine--oxo-acid transaminase: OAT (113413080).
Step 2: L-Glutamate 5-semialdehyde <=> (S)-1-Pyrroline-5-carboxylate. L-Glutamate 5-semialdehyde <=> (S)-1-Pyrroline-5-carboxylate + H2O (R03314). Non-enzymatic.
Step 3: (S)-1-Pyrroline-5-carboxylate <=> L-Proline. L-Proline + NAD+ <=> (S)-1-Pyrroline-5-carboxylate + NADH + H+ (R01248, EC 1.5.1.2). Catalysed by pyrroline-5-carboxylate reductase: PYCR1 (113412003), PYCR3 (113425540). Alternatively: L-Proline + NADP+ <=> (S)-1-Pyrroline-5-carboxylate + NADPH + H+ (R01251, EC 1.5.1.2). Catalysed by pyrroline-5-carboxylate reductase: PYCR1, PYCR3.
Step 4: L-Proline => (S)-1-Pyrroline-5-carboxylate. L-Proline + Quinone <=> (S)-1-Pyrroline-5-carboxylate + Hydroquinone (R01253, EC 1.5.5.2). Catalysed by proline dehydrogenase: PRODH (113422872).

Creatine pathway (module M00047, complete in this genome):
Step 1: L-Arginine <=> Guanidinoacetate. L-Arginine + Glycine <=> L-Ornithine + Guanidinoacetate (R00565, EC 2.1.4.1). Catalysed by glycine amidinotransferase: GATM (113418332).
Step 2: Guanidinoacetate => Creatine. S-Adenosyl-L-methionine + Guanidinoacetate <=> S-Adenosyl-L-homocysteine + Creatine (R01883, EC 2.1.1.2). Catalysed by guanidinoacetate N-methyltransferase: GAMT (113423657).
Step 3: Creatine => Phosphocreatine. ATP + Creatine <=> ADP + Phosphocreatine (R01881, EC 2.7.3.2). Catalysed by creatine kinase: CKB (113413651), CKMT2 (113414845), CKMT1A (113423323); creatine kinase M-type: 113427997, 113428001, CKM (113428004), 113428008.
Step 4: Phosphocreatine => Creatinine. Phosphocreatine <=> Creatinine + Orthophosphate (R07420). Non-enzymatic.

Proline biosynthesis, glutamate => proline (module M00015, complete in this genome):
Step 1: L-Glutamate => L-Glutamyl 5-phosphate. ATP + L-Glutamate <=> ADP + L-Glutamyl 5-phosphate (R00239, EC 2.7.2.11). Catalysed by delta-1-pyrroline-5-carboxylate synthetase: ALDH18A1 (113419526).
Step 2: L-Glutamyl 5-phosphate => L-Glutamate 5-semialdehyde. L-Glutamate 5-semialdehyde + Orthophosphate + NADP+ <=> L-Glutamyl 5-phosphate + NADPH + H+ (R03313, EC 1.2.1.41). Catalysed by delta-1-pyrroline-5-carboxylate synthetase: ALDH18A1.
Step 3: L-Glutamate 5-semialdehyde <=> (S)-1-Pyrroline-5-carboxylate. L-Glutamate 5-semialdehyde <=> (S)-1-Pyrroline-5-carboxylate + H2O (R03314). Non-enzymatic.
Step 4: (S)-1-Pyrroline-5-carboxylate <=> L-Proline. Reaction R01251 (PYCR1, PYCR3), as in step 3 of module M00972.

Polyamine biosynthesis, arginine => ornithine => putrescine (module M00134, complete in this genome):
Step 1: L-Arginine => L-Ornithine. L-Arginine + H2O <=> L-Ornithine + Urea (R00551, EC 3.5.3.1). Catalysed by arginase: ARG2 (113414315).
Step 2: L-Ornithine => Putrescine. L-Ornithine <=> Putrescine + CO2 (R00670, EC 4.1.1.17). Catalysed by ornithine decarboxylase: ODC1 (113416447).

GABA biosynthesis, eukaryotes, putrescine => GABA (module M00135, complete in this genome):
Step 1: Putrescine => N-Acetylputrescine. Reaction R01156. No gene is listed for this step.
Step 2: N-Acetylputrescine => N4-Acetylaminobutanal. N-Acetylputrescine + H2O + Oxygen <=> N4-Acetylaminobutanal + Ammonia + Hydrogen peroxide (R04025, EC 1.4.3.4). Catalysed by monoamine oxidase: 113416226, 113416271.
Step 3: N4-Acetylaminobutanal => 4-Acetamidobutanoate. N4-Acetylaminobutanal + NAD+ + H2O <=> 4-Acetamidobutanoate + NADH + H+ (R05050, EC 1.2.1.3). Catalysed by aldehyde dehydrogenase (NAD+): ALDH16A1 (113418544), ALDH2 (113426800); aldehyde dehydrogenase family 9 member A1: 113425065, ALDH9A1 (113425084); aldehyde dehydrogenase family 7 member A1: ALDH7A1 (113416103).
Step 4: 4-Acetamidobutanoate => 4-Aminobutanoate. Reaction R01987. No gene is listed for this step.

Polyamine biosynthesis, arginine => agmatine => putrescine => spermidine (module M00133, partly present):
Step 1: L-Arginine => Agmatine. L-Arginine <=> Agmatine + CO2 (R00566, EC 4.1.1.19). Catalysed by arginine decarboxylase: AZIN2 (113416069).
Step 2: Agmatine => Putrescine. Reaction R01157. No gene is listed for this step.
Step 3: New starting compound: S-Adenosyl-L-methionine => S-Adenosylmethioninamine. S-Adenosyl-L-methionine + H+ <=> S-Adenosylmethioninamine + CO2 (R00178, EC 4.1.1.50). Catalysed by S-adenosylmethionine decarboxylase: AMD1 (113411551).
Step 4: S-Adenosylmethioninamine + Putrescine => Spermidine. S-Adenosylmethioninamine + Putrescine <=> 5'-Methylthioadenosine + Spermidine (R01920, EC 2.5.1.16). Catalysed by spermidine synthase: SRM (113423145).

Further reactions:
  L-Glutamate 5-semialdehyde => L-Glutamate. L-Glutamate 5-semialdehyde + NADP+ + H2O <=> L-Glutamate + NADPH + H+ (R13148, EC 1.2.1.88). Catalysed by 1-pyrroline-5-carboxylate dehydrogenase: ALDH4A1 (113428765).
  L-Arginine => N(omega)-Hydroxyarginine. L-Arginine + Oxygen + NADPH + H+ <=> N(omega)-Hydroxyarginine + NADP+ + H2O (R00558, EC 1.14.13.39). Catalysed by nitric-oxide synthase, brain: NOS1 (113423103); nitric-oxide synthase, inducible: NOS2 (113422013).
  N(omega)-Hydroxyarginine => Nitric oxide. NADPH + 2 N(omega)-Hydroxyarginine + 2 Oxygen + H+ <=> NADP+ + 2 Nitric oxide + 2 L-Citrulline + 2 H2O (R00111, EC 1.14.13.39). Catalysed by nitric-oxide synthase, brain: NOS1; nitric-oxide synthase, inducible: NOS2.
  4-Aminobutanoate => 4-Guanidinobutanoate. L-Arginine + 4-Aminobutanoate <=> L-Ornithine + 4-Guanidinobutanoate (R01989, EC 2.1.4.1). Catalysed by glycine amidinotransferase: GATM.
  4-Aminobutanoate <=> Homocarnosine. ATP + L-Histidine + 4-Aminobutanoate <=> ADP + Orthophosphate + Homocarnosine (R01991, EC 6.3.2.11). Catalysed by carnosine synthase: CARNS1 (113410868).
  4-Aminobutanoate => Homocarnosine. Homocarnosine + H2O <=> 4-Aminobutanoate + L-Histidine (R01992, EC 3.4.13.18, 3.4.13.20). Catalysed by beta-Ala-His dipeptidase: CNDP1 (113413564); cytosolic nonspecific dipeptidase: CNDP2 (113413563).
  Putrescine => 4-Aminobutyraldehyde. Putrescine + Oxygen + H2O <=> 4-Aminobutyraldehyde + Ammonia + Hydrogen peroxide (R01151, EC 1.4.3.22). Catalysed by diamine oxidase: 113432327.
  4-Aminobutyraldehyde => 4-Aminobutanoate. 4-Aminobutyraldehyde + NADP+ + H2O <=> 4-Aminobutanoate + NADPH + H+ (R01986, EC 1.2.1.3). Catalysed by aldehyde dehydrogenase (NAD+): ALDH16A1, ALDH2; aldehyde dehydrogenase family 9 member A1: 113425065, ALDH9A1; aldehyde dehydrogenase family 7 member A1: ALDH7A1.
  4-Aminobutyraldehyde => 4-Aminobutanoate. 4-Aminobutyraldehyde + NAD+ + H2O <=> 4-Aminobutanoate + NADH + H+ (R02549, EC 1.2.1.3). Catalysed by aldehyde dehydrogenase (NAD+): ALDH16A1, ALDH2; aldehyde dehydrogenase family 9 member A1: 113425065, ALDH9A1; aldehyde dehydrogenase family 7 member A1: ALDH7A1.
  Putrescine => N-Acetylputrescine. Acetyl-CoA + Putrescine <=> CoA + N-Acetylputrescine (R01154, EC 2.3.1.57). Catalysed by diamine N-acetyltransferase: SATL1 (113416646), SAT1 (113416823), 113427006, 113429954, 113431448.
  S-Adenosylmethioninamine + Spermidine => Spermine. S-Adenosylmethioninamine + Spermidine <=> 5'-Methylthioadenosine + Spermine (R02869, EC 2.5.1.22). Catalysed by spermine synthase: SMS (113416827).
  Spermine => Spermidine. Spermine + Oxygen + H2O <=> Spermidine + 3-Aminopropanal + Hydrogen peroxide (R09076, EC 1.5.3.16). Catalysed by spermine oxidase: SMOX (113430650).
  L-Glutamate 5-semialdehyde => L-Glutamate. L-Glutamate 5-semialdehyde + NAD+ + H2O <=> L-Glutamate + NADH + H+ (R00245, EC 1.2.1.88). Catalysed by 1-pyrroline-5-carboxylate dehydrogenase: ALDH4A1.
  (S)-1-Pyrroline-5-carboxylate => L-Glutamate. (S)-1-Pyrroline-5-carboxylate + NAD+ + 2 H2O <=> L-Glutamate + NADH + H+ (R00707, EC 1.2.1.88). Catalysed by 1-pyrroline-5-carboxylate dehydrogenase: ALDH4A1.
  L-Proline => Hydroxyproline. L-Proline + 2-Oxoglutarate + Oxygen <=> Hydroxyproline + Succinate + CO2 (R01252, EC 1.14.11.2). Catalysed by prolyl 4-hydroxylase: P4HA1 (113421032), P4HA2 (113425369), P4HA3 (113426904).
  Hydroxyproline => L-1-Pyrroline-3-hydroxy-5-carboxylate. Hydroxyproline + Quinone <=> L-1-Pyrroline-3-hydroxy-5-carboxylate + Hydroquinone (R03295, EC 1.5.5.3). Catalysed by hydroxyproline dehydrogenase: PRODH2 (113418577).
  L-1-Pyrroline-3-hydroxy-5-carboxylate => Hydroxyproline. Hydroxyproline + NAD+ <=> L-1-Pyrroline-3-hydroxy-5-carboxylate + NADH + H+ (R03291, EC 1.5.1.2). Catalysed by pyrroline-5-carboxylate reductase: PYCR1, PYCR3.
  L-1-Pyrroline-3-hydroxy-5-carboxylate => Hydroxyproline. Hydroxyproline + NADP+ <=> L-1-Pyrroline-3-hydroxy-5-carboxylate + NADPH + H+ (R03293, EC 1.5.1.2). Catalysed by pyrroline-5-carboxylate reductase: PYCR1, PYCR3.
  L-4-Hydroxyglutamate semialdehyde => L-erythro-4-Hydroxyglutamate. L-erythro-4-Hydroxyglutamate + NADH + H+ <=> L-4-Hydroxyglutamate semialdehyde + NAD+ + H2O (R05051, EC 1.2.1.88). Catalysed by 1-pyrroline-5-carboxylate dehydrogenase: ALDH4A1.
  L-erythro-4-Hydroxyglutamate => (4R)-4-Hydroxy-2-oxoglutarate. L-erythro-4-Hydroxyglutamate + 2-Oxoglutarate <=> (4R)-4-Hydroxy-2-oxoglutarate + L-Glutamate (R05052, EC 2.6.1.1). Catalysed by aspartate aminotransferase, cytoplasmic: GOT1 (113412851), GOT1L1 (113414401); aspartate aminotransferase, mitochondrial: GOT2 (113426613).
  (4R)-4-Hydroxy-2-oxoglutarate => Glyoxylate + Pyruvate. (4R)-4-Hydroxy-2-oxoglutarate <=> Pyruvate + Glyoxylate (R00471, EC 4.1.3.16). Catalysed by 4-hydroxy-2-oxoglutarate aldolase: HOGA1 (113416749).
  L-1-Pyrroline-3-hydroxy-5-carboxylate => L-erythro-4-Hydroxyglutamate. L-1-Pyrroline-3-hydroxy-5-carboxylate + NAD+ + 2 H2O <=> L-erythro-4-Hydroxyglutamate + NADH + H+ (R04444, EC 1.2.1.88). Catalysed by 1-pyrroline-5-carboxylate dehydrogenase: ALDH4A1.
  L-1-Pyrroline-3-hydroxy-5-carboxylate => L-erythro-4-Hydroxyglutamate. L-1-Pyrroline-3-hydroxy-5-carboxylate + NADP+ + 2 H2O <=> L-erythro-4-Hydroxyglutamate + NADPH + H+ (R04445, EC 1.2.1.88). Catalysed by 1-pyrroline-5-carboxylate dehydrogenase: ALDH4A1.
  D-Proline => 1-Pyrroline-2-carboxylate. D-Proline + Oxygen <=> 1-Pyrroline-2-carboxylate + Hydrogen peroxide (R02894, EC 1.4.3.3). Catalysed by D-amino-acid oxidase: DAO (113423916).
  Peptide => L-Proline. Peptide + H2O <=> L-Proline + Peptide (R00135, EC 3.4.11.5). Catalysed by cytosol aminopeptidase: LAP3 (113419465).
  trans-3-Hydroxy-L-proline => 1-Pyrroline-2-carboxylate. trans-3-Hydroxy-L-proline <=> 1-Pyrroline-2-carboxylate + H2O (R04374, EC 4.2.1.77). Catalysed by trans-L-3-hydroxyproline dehydratase: L3HYPDH (113413706).

Modules complete in this genome:
  Polyamine biosynthesis, arginine => ornithine => putrescine (M00134)
  GABA biosynthesis, eukaryotes, putrescine => GABA (M00135)
  Creatine pathway (M00047)
  Proline biosynthesis, glutamate => proline (M00015)
  Proline degradation, proline => glutamate (M00970)
  Proline metabolism (M00972)
